Organism: Utricularia gibba
Source: MapMan bin assignment (PLAZA 5.0)

Feruroyl-coenzyme A transferase (1):
unitig_0.g1078

MapMan bin: Cell wall organisation > cutin and suberin > alkyl-hydrocinnamate biosynthesis
Identifier: 21.9.2
Parent bin: Cell wall organisation > cutin and suberin
Child terms with annotated genes: Cell wall organisation > cutin and suberin > alkyl-hydrocinnamate biosynthesis > feruroyl-coenzyme A transferase (1)
